EMBL GEMs Alcanivorax pacificus W11 5: Lipids
Organism: Alcanivorax pacificus W11 5
5 reactions and 2 genes.
The model file names no subsystems; reactions are grouped by the subsystem or pathway that their identifiers have in BiGG, VMH, KEGG or MetaCyc, so a group may be only a fragment of its pathway.

- Acetyl-CoA + Decanoyl CoA <-> 3-Oxododecanoyl-CoA + CoA in the cytosol. Acetyl CoA C acyltransferase  decanoyl CoA (EC 2.3.1.16), no gene assigned.
- Acetyl-CoA + Dodecanoyl CoA n C120CoA <-> 3-Oxotetradecanoyl-CoA + CoA in the cytosol. Acetyl CoA C acyltransferase  dodecanoyl CoA, no gene assigned.
- O2 + 2 2-Methylbutanoyl-CoA -> 2 H2O + 2 Trans-2-Methylbut-2-enoyl-CoA in the cytosol. Acyl CoA dehydrogenase  2 methylbutnoyl CoA (EC 1.3.99.2), encoded by WP_008738940.1.
- NAD+ + Decanoyl CoA <-> Trans-Dec-2-enoyl-CoA + H+ + NADH in the cytosol. Acyl CoA dehydrogenase  decanoyl CoA (EC 1.1.1, 1.3.99.3), encoded by WP_008738756.1 or WP_008738940.1.
- NAD+ + Dodecanoyl CoA n C120CoA <-> H+ + NADH + Trans Dodec 2 enoyl CoA in the cytosol. Acyl CoA dehydrogenase  dodecanoyl CoA, encoded by WP_008738756.1 or WP_008738940.1.